Tetrahydrofolate interconversion in Aureliella helgolandensis

Class: One-carbon metabolism. Proteins placed by automatic annotation (unreviewed entries).

Member: glycine hydroxymethyltransferase (EC 2.1.2.1). Genes: glyA (Q31a_00290, A0A518FZN4)
  (6R)-5,10-methylene-5,6,7,8-tetrahydrofolate + glycine + H2O = (6S)-5,6,7,8-tetrahydrofolate + L-serine [RHEA:15481]
Member: methylenetetrahydrofolate reductase (NADH) (EC 1.5.1.54); methylenetetrahydrofolate reductase [NAD(P)H] (EC 1.5.1.20). Genes: metF (Q31a_13400, A0A518G391)
  (6S)-5-methyl-5,6,7,8-tetrahydrofolate + NAD(+) = (6R)-5,10-methylene-5,6,7,8-tetrahydrofolate + NADH + H(+) [RHEA:19821]
Member: methenyltetrahydrofolate cyclohydrolase (EC 3.5.4.9); methylenetetrahydrofolate dehydrogenase (NADP(+)) (EC 1.5.1.5). Genes: folD (Q31a_25530, A0A518G6L9)
  (6R)-5,10-methenyltetrahydrofolate + H2O = (6R)-10-formyltetrahydrofolate + H(+) [RHEA:23700]
  (6R)-5,10-methylene-5,6,7,8-tetrahydrofolate + NADP(+) = (6R)-5,10-methenyltetrahydrofolate + NADPH [RHEA:22812]
